A KEGG organism pathway
Organism: Bos taurus (cow) (Eukaryotes > Animals > Mammals > Artiodactyla)
Projected from a reference pathway through KEGG orthologs, so not all of it need apply to this organism.

Genes
  ATP4A (521163): potassium-transporting ATPase alpha chain 1 [K01542; EC 7.2.2.19]
  ATP4B (614308): potassium-transporting ATPase subunit beta [K01543; EC 7.2.2.19]
  ATP6V1A (282147): V-type proton ATPase catalytic subunit A [K02145; EC 7.1.2.2]
  ATP6V0D1 (282148): V-type proton ATPase subunit d 1 [K02146]
  ATP6V0D2 (511839): V-type proton ATPase subunit d 2 [K02146]
  ATP6V1B1 (338059): V-type proton ATPase subunit B, kidney isoform [K02147]
  ATP6V1B2 (338082): V-type proton ATPase subunit B, brain isoform isoform 2 [K02147]
  ATP6V1C1 (338089): V-type proton ATPase subunit C 1 [K02148]
  ATP6V1C2 (508327): V-type proton ATPase subunit C 2 [K02148]
  ATP6V1D (404152): V-type proton ATPase subunit D isoform 1 [K02149]
  ATP6V1E1 (287017): V-type proton ATPase subunit E 1 [K02150]
  ATP6V1E2 (540113): V-type proton ATPase subunit E 2 [K02150]
  ATP6V1F (282405): V-type proton ATPase subunit F [K02151]
  ATP6V1G1 (281641): V-type proton ATPase subunit G 1 [K02152]
  ATP6V1G2 (514368): V-type proton ATPase subunit G 2 [K02152]
  ATP6V1G3 (613925): V-type proton ATPase subunit G 3 isoform X2 [K02152]
  101905465: V-type H+-transporting ATPase subunit e [K02153]
  ATP6V0E1 (338075): V-type proton ATPase subunit e 1 [K02153]
  ATP6V0E2 (505224): V-type proton ATPase subunit e 2 [K02153]
  ATP6V0A1 (286768): V-type proton ATPase 116 kDa subunit a 1 [K02154]
  ATP6V0A2 (338038): V-type proton ATPase 116 kDa subunit a 2 [K02154]
  TCIRG1 (513684): V-type proton ATPase 116 kDa subunit a 3 [K02154]
  ATP6V0A4 (518974): V-type proton ATPase 116 kDa subunit a 4 [K02154]
  ATP6V0C (550622): V-type proton ATPase 16 kDa proteolipid subunit c [K02155]
  SLC4A1 (286817): band 3 anion transport protein [K06573]
  SLC12A7 (100337431): solute carrier family 12 member 7 isoform X1 [K13627]
  CA2 (280740): carbonic anhydrase 2 [K18245; EC 4.2.1.1]

This pathway is Collecting duct acid secretion - Bos taurus (cow).
KEGG pathway bta04966
Class: Organismal Systems > Excretory system

One of the important roles of the collecting duct segment of the kidney nephron is acid secretion. As daily food intake loads acid into the body, urinary acid excretion is essential, and urine pH can drop as low as 4.5. The alpha-intercalated cell of collecting duct is the main responsible for hydrogen secretion into the urine. The carbon dioxide, which is generated in the cells and enters from the blood, is changed to carbonic acid. This carbonic acid is divided into hydrogen ion and bicarbonate ion. Intracellular CA II catalyses the formation of these ions. The hydrogen ion is secreted into the lumen by the luminal H(+)-ATPase. The bicarbonate ion is transported to the blood side by the anion exchanger type 1. Hydrogen ion in the lumen is trapped by urinary buffers. These include ammonium and phosphate.
